Amino sugar and nucleotide sugar metabolism - Archaeon GW2011_AR10
KEGG pathway agw00520
Organism: Archaeon GW2011_AR10 (Prokaryotes > Archaea > unclassified Archaea)
Projected from a reference pathway through KEGG orthologs, so not all of it need apply to this organism.
Class: Metabolism > Glycan biosynthesis and metabolism

UDP-GlcNAc biosynthesis, prokaryotes, Fru-6P => UDP-GlcNAc (module M00909, complete in this genome):
1. D-Fructose 6-phosphate => D-Glucosamine 6-phosphate. L-Glutamine + D-Fructose 6-phosphate <=> L-Glutamate + D-Glucosamine 6-phosphate (R00768, EC 2.6.1.16). Catalysed by glutamine---fructose-6-phosphate transaminase (isomerizing): QT03_C0001G0480.
2. D-Glucosamine 6-phosphate <=> alpha-D-Glucosamine 1-phosphate. alpha-D-Glucosamine 1-phosphate <=> D-Glucosamine 6-phosphate (R02060, EC 5.4.2.10). Catalysed by phosphoglucosamine mutase: glmM (QT03_C0001G0479).
3. alpha-D-Glucosamine 1-phosphate => N-Acetyl-alpha-D-glucosamine 1-phosphate. Acetyl-CoA + alpha-D-Glucosamine 1-phosphate <=> CoA + N-Acetyl-alpha-D-glucosamine 1-phosphate (R05332, EC 2.3.1.157). Catalysed by UDP-N-acetylglucosamine diphosphorylase / glucose-1-phosphate thymidylyltransferase / UDP-N-acetylgalactosamine diphosphorylase / glucosamine-1-phosphate N-acetyltransferase / galactosamine-1-phosphate N-acetyltransferase: QT03_C0001G0478, QT03_C0001G1263.
4. N-Acetyl-alpha-D-glucosamine 1-phosphate => UDP-N-acetyl-alpha-D-glucosamine. UTP + N-Acetyl-alpha-D-glucosamine 1-phosphate <=> Diphosphate + UDP-N-acetyl-alpha-D-glucosamine (R00416, EC 2.7.7.23). Catalysed by UDP-N-acetylglucosamine diphosphorylase / glucose-1-phosphate thymidylyltransferase / UDP-N-acetylgalactosamine diphosphorylase / glucosamine-1-phosphate N-acetyltransferase / galactosamine-1-phosphate N-acetyltransferase: QT03_C0001G0478, QT03_C0001G1263.

GDP-Man biosynthesis, Fru-6P => GDP-Man (module M01000, complete in this genome):
1. D-Fructose 6-phosphate <=> D-Mannose 6-phosphate. D-Mannose 6-phosphate <=> D-Fructose 6-phosphate (R00772, EC 5.3.1.8). Catalysed by mannose-6-phosphate isomerase: QT03_C0001G0058.
2. D-Mannose 6-phosphate <=> D-Mannose 1-phosphate (R01818, EC 5.4.2.8). Catalysed by phosphomannomutase / phosphoglucomutase: QT03_C0001G0998.
3. D-Mannose 1-phosphate <=> GDP-mannose. GTP + D-Mannose 1-phosphate <=> Diphosphate + GDP-mannose (R00885, EC 2.7.7.13). Catalysed by mannose-1-phosphate guanylyltransferase: QT03_C0001G0622.

UDP-GalNAc biosynthesis, Fru-6P => UDP-GalNAc (module M01002, partly present):
1. D-Fructose 6-phosphate => D-Glucosamine 6-phosphate. Reaction R00768 (QT03_C0001G0480), as in step 1 of module M00909.
2. D-Glucosamine 6-phosphate <=> D-Galactosamine 6-phosphate. Reaction R12220. No gene is listed for this step.
3. D-Galactosamine 6-phosphate <=> alpha-D-Galactosamine 1-phosphate. Reaction R12221. No gene is listed for this step.
4. alpha-D-Galactosamine 1-phosphate => N-Acetyl-alpha-D-galactosamine 1-phosphate. Acetyl-CoA + alpha-D-Galactosamine 1-phosphate <=> CoA + N-Acetyl-alpha-D-galactosamine 1-phosphate (R12242, EC 2.3.1.276). Catalysed by UDP-N-acetylglucosamine diphosphorylase / glucose-1-phosphate thymidylyltransferase / UDP-N-acetylgalactosamine diphosphorylase / glucosamine-1-phosphate N-acetyltransferase / galactosamine-1-phosphate N-acetyltransferase: QT03_C0001G0478, QT03_C0001G1263.
5. N-Acetyl-alpha-D-galactosamine 1-phosphate <=> UDP-N-acetyl-D-galactosamine. UTP + N-Acetyl-alpha-D-galactosamine 1-phosphate <=> Diphosphate + UDP-N-acetyl-D-galactosamine (R10183, EC 2.7.7.83). Catalysed by UDP-N-acetylglucosamine diphosphorylase / glucose-1-phosphate thymidylyltransferase / UDP-N-acetylgalactosamine diphosphorylase / glucosamine-1-phosphate N-acetyltransferase / galactosamine-1-phosphate N-acetyltransferase: QT03_C0001G0478, QT03_C0001G1263.

UDP-Xyl/L-Ara biosynthesis, UDP-Glc => UDP-Xyl => UDP-L-Ala (module M00997, partly present):
1. UDP-glucose => UDP-glucuronate. UDP-glucose + H2O + 2 NAD+ <=> UDP-glucuronate + 2 NADH + 2 H+ (R00286, EC 1.1.1.22). Catalysed by UDPglucose 6-dehydrogenase: QT03_C0001G0614.
2. UDP-glucuronate => UDP-D-xylose. UDP-glucuronate <=> UDP-D-xylose + CO2 (R01384, EC 4.1.1.35). Catalysed by UDP-glucuronate decarboxylase: QT03_C0001G0612.
3. UDP-D-xylose <=> UDP-L-arabinose. Reaction R01473. No gene is listed for this step.

Further reactions:
* alpha-D-Glucose 6-phosphate <=> D-Glucose 1-phosphate. D-Glucose 1-phosphate <=> alpha-D-Glucose 6-phosphate (R00959, EC 5.4.2.2). Catalysed by phosphomannomutase / phosphoglucomutase: QT03_C0001G0998.
* UDP-glucose <=> UDP-alpha-D-galactose (R00291, EC 5.1.3.2). Catalysed by UDP-glucose 4-epimerase: QT03_C0001G0595, QT03_C0001G0611, QT03_C0001G0631.
* alpha-D-Glucose 6-phosphate <=> beta-D-Fructose 6-phosphate (R02740, EC 5.3.1.9). Catalysed by glucose-6-phosphate isomerase, archaeal: QT03_C0001G0964.
* alpha-D-Glucose 6-phosphate <=> D-Fructose 6-phosphate (R13199, EC 5.3.1.9). Catalysed by glucose-6-phosphate isomerase, archaeal: QT03_C0001G0964.
* D-Glucose 1-phosphate <=> CDP-glucose. CTP + D-Glucose 1-phosphate <=> Diphosphate + CDP-glucose (R00956, EC 2.7.7.33). Catalysed by glucose-1-phosphate cytidylyltransferase: QT03_C0001G0577.
* D-Glucose 1-phosphate => dTDP-glucose. dTTP + D-Glucose 1-phosphate <=> Diphosphate + dTDP-glucose (R02328, EC 2.7.7.24). Catalysed by glucose-1-phosphate thymidylyltransferase: rbfA (QT03_C0001G0575), gcd1 (QT03_C0001G0613); UDP-N-acetylglucosamine diphosphorylase / glucose-1-phosphate thymidylyltransferase / UDP-N-acetylgalactosamine diphosphorylase / glucosamine-1-phosphate N-acetyltransferase / galactosamine-1-phosphate N-acetyltransferase: QT03_C0001G0478, QT03_C0001G1263.

Modules complete in this genome:
* UDP-GlcNAc biosynthesis, prokaryotes, Fru-6P => UDP-GlcNAc (M00909)
* GDP-Man biosynthesis, Fru-6P => GDP-Man (M01000)
